TRNA-queuosine biosynthesis in Xanthomonas theicola

Class: tRNA modification. Proteins placed by automatic annotation (unreviewed entries).

Member: preQ1 synthase (EC 1.7.1.13). Genes: queF (XthCFBP4691_13780, A0A2S6ZD32)
  7-aminomethyl-7-carbaguanine + 2 NADP(+) = 7-cyano-7-carbaguanine + 2 NADPH + 3 H(+) [RHEA:13409]
Member: tRNA-guanosine(34) preQ1 transglycosylase (EC 2.4.2.29). Genes: tgt (XthCFBP4691_13330, A0A2S6ZD98)
  7-aminomethyl-7-carbaguanine + guanosine(34) in tRNA = 7-aminomethyl-7-carbaguanosine(34) in tRNA + guanine [RHEA:24104]
Member: S-adenosylmethionine:tRNA ribosyltransferase-isomerase (EC 2.4.99.17). Genes: queA (XthCFBP4691_13335, A0A2S6ZDA8)
  7-aminomethyl-7-carbaguanosine(34) in tRNA + S-adenosyl-L-methionine = epoxyqueuosine(34) in tRNA + adenine + L-methionine + 2 H(+) [RHEA:32155]
Member: epoxyqueuosine reductase (EC 1.17.99.6). Genes: queG (XthCFBP4691_05365, A0A2S6ZIM7)
  epoxyqueuosine(34) in tRNA + AH2 = queuosine(34) in tRNA + A + H2O [RHEA:32159]
